MapMan bin: Multi-process regulation > UPR (Unfolded Protein Response) signalling > S1P/S2P-bZIP17/28 pathway > transcription factor protease (S1P)
Species: Selaginella moellendorffii
Database: MapMan bin assignment (PLAZA 5.0)
Identifier: 27.11.2.1
Parent bin: Multi-process regulation > UPR (Unfolded Protein Response) signalling > S1P/S2P-bZIP17/28 pathway

Genes assigned to this bin (1):
- SMO347G0168
